L-leucine biosynthesis in Pyramidobacter porci

Class: Amino-acid biosynthesis. Proteins placed by automatic annotation (unreviewed entries).

Sub-pathway: L-leucine from 3-methyl-2-oxobutanoate
Step 2 of 4: 3-isopropylmalate dehydratase (EC 4.2.1.33). Genes: leuC (FYJ74_03295, A0A6L5Y9V9), leuD (FYJ74_03300, A0A6L5YAB5), leuD (FYJ74_04875, A0A6L5YB57)
  (2R,3S)-3-isopropylmalate = (2S)-2-isopropylmalate [RHEA:32287]
